MapMan bin: Solute transport > carrier-mediated transport > DMT superfamily > NST-TPT group > nucleotide sugar transporter (URGT/UXT)
Species: Eragrostis curvula
Database: MapMan bin assignment (PLAZA 5.0)
Identifier: 24.2.1.1.3
Parent bin: Solute transport > carrier-mediated transport > DMT superfamily > NST-TPT group

Genes assigned to this bin (13):
EJB05_33416, EJB05_57043, EJB05_22069, EJB05_02099, EJB05_21964, EJB05_29726, EJB05_38699, EJB05_33386, EJB05_38840, EJB05_33415, EJB05_11560, EJB05_38702, EJB05_20704
